Fatty acid biosynthesis in Corallococcus sicarius

Class: Lipid metabolism. Proteins placed by automatic annotation (unreviewed entries).

Member: enoyl-[acyl-carrier-protein] reductase (NADH) (EC 1.3.1.9). Genes: fabI (D7X12_26610, A0A3A8N4B1)
  a 2,3-saturated acyl-[ACP] + NAD(+) = a (2E)-enoyl-[ACP] + NADH + H(+) [RHEA:10240]
Member: beta-ketoacyl-[acyl-carrier-protein] synthase III (EC 2.3.1.180). Genes: fabH (D7X12_27075, A0A3A8NFL2)
  malonyl-[ACP] + acetyl-CoA + H(+) = 3-oxobutanoyl-[ACP] + CO2 + CoA [RHEA:12080]
Member: 3-oxoacyl-[acyl-carrier-protein] reductase (EC 1.1.1.100). Genes: fabG (D7X12_27085, A0A3A8N1T3)
  a (3R)-hydroxyacyl-[ACP] + NADP(+) = a 3-oxoacyl-[ACP] + NADPH + H(+) [RHEA:17397]
Member: beta-ketoacyl-[acyl-carrier-protein] synthase I (EC 2.3.1.41); beta-ketoacyl-[acyl-carrier-protein] synthase II (EC 2.3.1.179). Genes: fabF (D7X12_27095, A0A3A8N125), fabF (D7X12_09450, A0A3A8NND3)
  a fatty acyl-[ACP] + malonyl-[ACP] + H(+) = a 3-oxoacyl-[ACP] + holo-[ACP] + CO2 [RHEA:22836]
  (9Z)-hexadecenoyl-[ACP] + malonyl-[ACP] + H(+) = 3-oxo-(11Z)-octadecenoyl-[ACP] + holo-[ACP] + CO2 [RHEA:55040]
Other members. Genes: acpP (D7X12_27090, A0A3A8N142), accB (D7X12_12195, A0A3A8NHJ7), acpP (D7X12_03000, A0A3A8NSF1)
